One subsystem of EMBL GEMs Hyphomonas oceanitis SCH89, a genome-scale metabolic model of Hyphomonas oceanitis SCH89: 6 reactions and 3 genes.
The model file names no subsystems; reactions are grouped by the subsystem or pathway that their identifiers have in BiGG, VMH, KEGG or MetaCyc, so a group may be only a fragment of its pathway.

reaction | equation | compartment | EC | gene rule | PMID
4 hydroxyphenylacetate 3 monooxygenase FADH2 | Flavin adenine dinucleotide reduced + O2 + 4-Hydroxyphenylacetate -> Flavin adenine dinucleotide oxidized + H2O + 3-4-Dihydroxyphenylacetate | cytosol | 1.14.14.9 | - | -
3 4 dihydroxyphenylacetate 2 3 dioxygenase | O2 + 3-4-Dihydroxyphenylacetate -> H+ + 2-Hydroxy-5-carboxymethylmuconate-Semialdehyde | cytosol | 1.13.11.15 | - | -
5 carboxymethyl 2 hydroxymuconate delta isomerase | 5-Carboxymethyl-2-hydroxymuconate -> 5-Carboxy-2-oxohept-3-enedioate | cytosol | 5.3.3.10 | - | -
5 carboxy 2 oxohept 3 enedioate decarboxylation | H+ + 5-Carboxy-2-oxohept-3-enedioate -> CO2 + 2-Hydroxyhepta-2-4-dienedioate | cytosol | - | WP_035535839.1 | -
2hh24dd hydratase | H2O + 2-Hydroxyhepta-2-4-dienedioate -> 4-Hydroxy-2-ketopimelate | cytosol | - | WP_045694622.1 | -
4h2kpi Lyase | 4-Hydroxy-2-ketopimelate -> Pyruvate + Succinic semialdehyde | cytosol | 4.1.2.52 | WP_035541257.1 | -

Subsystem: 4 hydroxyphenylacetate catabolism